A KEGG organism pathway
Organism: Nocardia mangyaensis (Prokaryotes > Bacteria > Actinomycetota > Nocardia)
Derived from the reference map by orthology, which does not show that the pathway is active here.

Reactions
UDP-N-acetyl-alpha-D-glucosamine => UDP-N-acetyl-3-(1-carboxyvinyl)-D-glucosamine. Phosphoenolpyruvate + UDP-N-acetyl-alpha-D-glucosamine <=> UDP-N-acetyl-3-(1-carboxyvinyl)-D-glucosamine + Orthophosphate (R00660, EC 2.5.1.7). Catalysed by UDP-N-acetylglucosamine 1-carboxyvinyltransferase: BOX37_05370.
UDP-N-acetyl-3-(1-carboxyvinyl)-D-glucosamine => UDP-N-acetylmuramate. UDP-N-acetylmuramate + NAD+ <=> UDP-N-acetyl-3-(1-carboxyvinyl)-D-glucosamine + NADH + H+ (R03191, EC 1.3.1.98). Catalysed by UDP-N-acetylmuramate dehydrogenase: BOX37_29825.
UDP-N-acetylmuramate => UDP-N-acetylmuramoyl-L-alanine. ATP + UDP-N-acetylmuramate + L-Alanine <=> ADP + Orthophosphate + UDP-N-acetylmuramoyl-L-alanine (R03193, EC 6.3.2.8). Catalysed by UDP-N-acetylmuramate--alanine ligase: BOX37_09080.
UDP-N-acetylmuramoyl-L-alanine => UDP-N-acetylmuramoyl-L-alanyl-D-glutamate. ATP + UDP-N-acetylmuramoyl-L-alanine + D-Glutamate <=> ADP + Orthophosphate + UDP-N-acetylmuramoyl-L-alanyl-D-glutamate (R02783, EC 6.3.2.9). Catalysed by UDP-N-acetylmuramoylalanine--D-glutamate ligase: BOX37_09065.
UDP-N-acetylmuramoyl-L-alanyl-gamma-D-glutamyl-L-lysine + D-Alanyl-D-alanine => UDPMurNAc(oyl-L-Ala-D-gamma-Glu-L-Lys-D-Ala-D-Ala). ATP + UDP-N-acetylmuramoyl-L-alanyl-gamma-D-glutamyl-L-lysine + D-Alanyl-D-alanine <=> ADP + Orthophosphate + UDPMurNAc(oyl-L-Ala-D-gamma-Glu-L-Lys-D-Ala-D-Ala) (R04573, EC 6.3.2.10). Catalysed by UDP-N-acetylmuramoyl-tripeptide--D-alanyl-D-alanine ligase: BOX37_09055, BOX37_23670.
UDPMurNAc(oyl-L-Ala-D-gamma-Glu-L-Lys-D-Ala-D-Ala) + di-trans,poly-cis-Undecaprenyl phosphate => MurAc(oyl-L-Ala-D-gamma-Glu-L-Lys-D-Ala-D-Ala)-diphospho-undecaprenol. UDPMurNAc(oyl-L-Ala-D-gamma-Glu-L-Lys-D-Ala-D-Ala) + di-trans,poly-cis-Undecaprenyl phosphate <=> UMP + MurAc(oyl-L-Ala-D-gamma-Glu-L-Lys-D-Ala-D-Ala)-diphospho-undecaprenol (R05629, EC 2.7.8.13). Catalysed by phospho-N-acetylmuramoyl-pentapeptide-transferase: BOX37_09060, BOX37_20220.
MurAc(oyl-L-Ala-D-gamma-Glu-L-Lys-D-Ala-D-Ala)-diphospho-undecaprenol => Undecaprenyl-diphospho-N-acetylmuramoyl-(N-acetylglucosamine)-L-alanyl-gamma-D-glutamyl-L-lysyl-D-alanyl-D-alanine. MurAc(oyl-L-Ala-D-gamma-Glu-L-Lys-D-Ala-D-Ala)-diphospho-undecaprenol + UDP-N-acetyl-alpha-D-glucosamine <=> Undecaprenyl-diphospho-N-acetylmuramoyl-(N-acetylglucosamine)-L-alanyl-gamma-D-glutamyl-L-lysyl-D-alanyl-D-alanine + UDP (R05662, EC 2.4.1.227). Catalysed by UDP-N-acetylglucosamine--N-acetylmuramyl-(pentapeptide) pyrophosphoryl-undecaprenol N-acetylglucosamine transferase: BOX37_09075.
Undecaprenyl-diphospho-N-acetylmuramoyl-(N-acetylglucosamine)-L-alanyl-gamma-D-glutamyl-L-lysyl-D-alanyl-D-alanine => Undecaprenyl-diphospho-N-acetylmuramoyl-(N-acetylglucosamine)-L-alanyl-D-isoglutaminyl-L-lysyl-D-alanyl-D-alanine. ATP + Undecaprenyl-diphospho-N-acetylmuramoyl-(N-acetylglucosamine)-L-alanyl-gamma-D-glutamyl-L-lysyl-D-alanyl-D-alanine + Ammonia <=> ADP + Orthophosphate + Undecaprenyl-diphospho-N-acetylmuramoyl-(N-acetylglucosamine)-L-alanyl-D-isoglutaminyl-L-lysyl-D-alanyl-D-alanine (R05030, EC 6.3.5.13). Catalysed by lipid II isoglutaminyl synthase (glutamine-hydrolysing): BOX37_01350; lipid II isoglutaminyl synthase (glutamine-hydrolysing): BOX37_01355.
UDP-N-acetylmuramoyl-L-alanyl-D-glutamate => UDP-N-acetylmuramoyl-L-alanyl-gamma-D-glutamyl-meso-2,6-diaminopimelate. ATP + UDP-N-acetylmuramoyl-L-alanyl-D-glutamate + meso-2,6-Diaminoheptanedioate <=> ADP + Orthophosphate + UDP-N-acetylmuramoyl-L-alanyl-gamma-D-glutamyl-meso-2,6-diaminopimelate (R02788, EC 6.3.2.13). Catalysed by UDP-N-acetylmuramoyl-L-alanyl-D-glutamate--2,6-diaminopimelate ligase: BOX37_09050.
UDP-N-acetylmuramoyl-L-alanyl-gamma-D-glutamyl-meso-2,6-diaminopimelate + D-Alanyl-D-alanine => UDP-N-acetylmuramoyl-L-alanyl-D-glutamyl-6-carboxy-L-lysyl-D-alanyl-D-alanine. ATP + UDP-N-acetylmuramoyl-L-alanyl-gamma-D-glutamyl-meso-2,6-diaminopimelate + D-Alanyl-D-alanine <=> ADP + Orthophosphate + UDP-N-acetylmuramoyl-L-alanyl-D-glutamyl-6-carboxy-L-lysyl-D-alanyl-D-alanine (R04617, EC 6.3.2.10). Catalysed by UDP-N-acetylmuramoyl-tripeptide--D-alanyl-D-alanine ligase: BOX37_09055, BOX37_23670.
UDP-N-acetylmuramoyl-L-alanyl-D-glutamyl-6-carboxy-L-lysyl-D-alanyl-D-alanine + di-trans,poly-cis-Undecaprenyl phosphate => Undecaprenyl-diphospho-N-acetylmuramoyl-L-alanyl-D-glutamyl-meso-2,6-diaminopimeloyl-D-alanyl-D-alanine. UDP-N-acetylmuramoyl-L-alanyl-D-glutamyl-6-carboxy-L-lysyl-D-alanyl-D-alanine + di-trans,poly-cis-Undecaprenyl phosphate <=> UMP + Undecaprenyl-diphospho-N-acetylmuramoyl-L-alanyl-D-glutamyl-meso-2,6-diaminopimeloyl-D-alanyl-D-alanine (R05630, EC 2.7.8.13). Catalysed by phospho-N-acetylmuramoyl-pentapeptide-transferase: BOX37_09060, BOX37_20220.
Undecaprenyl-diphospho-N-acetylmuramoyl-L-alanyl-D-glutamyl-meso-2,6-diaminopimeloyl-D-alanyl-D-alanine => Undecaprenyl-diphospho-N-acetylmuramoyl-(N-acetylglucosamine)-L-alanyl-D-glutamyl-meso-2,6-diaminopimeloyl-D-alanyl-D-alanine. Undecaprenyl-diphospho-N-acetylmuramoyl-L-alanyl-D-glutamyl-meso-2,6-diaminopimeloyl-D-alanyl-D-alanine + UDP-N-acetyl-alpha-D-glucosamine <=> Undecaprenyl-diphospho-N-acetylmuramoyl-(N-acetylglucosamine)-L-alanyl-D-glutamyl-meso-2,6-diaminopimeloyl-D-alanyl-D-alanine + UDP (R05032, EC 2.4.1.227). Catalysed by UDP-N-acetylglucosamine--N-acetylmuramyl-(pentapeptide) pyrophosphoryl-undecaprenol N-acetylglucosamine transferase: BOX37_09075.
UDP-N-acetyl-3-(1-carboxyvinyl)-D-glucosamine => UDP-N-acetylmuramate. UDP-N-acetylmuramate + NADP+ <=> UDP-N-acetyl-3-(1-carboxyvinyl)-D-glucosamine + NADPH + H+ (R03192, EC 1.3.1.98). Catalysed by UDP-N-acetylmuramate dehydrogenase: BOX37_29825.
D-Alanine <=> D-Alanyl-D-alanine. ATP + 2 D-Alanine <=> ADP + Orthophosphate + D-Alanyl-D-alanine (R01150, EC 6.3.2.4). Catalysed by D-alanine-D-alanine ligase: BOX37_21865.
trans,trans-Farnesyl diphosphate => di-trans,poly-cis-Undecaprenyl diphosphate. trans,trans-Farnesyl diphosphate + 8 Isopentenyl diphosphate <=> di-trans,poly-cis-Undecaprenyl diphosphate + 8 Diphosphate (R06447, EC 2.5.1.31). Catalysed by undecaprenyl diphosphate synthase: BOX37_07140.
di-trans,poly-cis-Undecaprenyl diphosphate => di-trans,poly-cis-Undecaprenyl phosphate. di-trans,poly-cis-Undecaprenyl diphosphate + H2O <=> di-trans,poly-cis-Undecaprenyl phosphate + Orthophosphate (R05627, EC 3.6.1.27). Catalysed by undecaprenyl-diphosphatase: BOX37_16050.

Other genes on the map
BOX37_00125: cell division protein FtsW [K03588; EC 2.4.99.28]
BOX37_09070: putative lipid II flippase FtsW [K03588; EC 2.4.99.28]
BOX37_09045: cell division protein FtsI [K03587; EC 3.4.16.4]
BOX37_00120: penicillin-binding protein [K05364]
BOX37_04615: penicillin-binding protein [K07258; EC 3.4.16.4]
BOX37_15425: peptidase S11 [K07258; EC 3.4.16.4]
BOX37_01765: D-alanyl-D-alanine carboxypeptidase [K07259; EC 3.4.16.4, 3.4.21.-]
BOX37_11310: peptidase M15 [K07260; EC 3.4.17.14]

Name of this pathway: Peptidoglycan biosynthesis - Nocardia mangyaensis
KEGG pathway nsl00550
Class: Metabolism > Glycan biosynthesis and metabolism

Peptidoglycan is a macromolecule made of long aminosugar strands cross-linked by short peptides. It forms the cell wall in bacteria surrounding the cytoplasmic membrane. The glycan strands are typically comprised of repeating N-acetylglucosamine (GlcNAc) and N-acetylmuramic acid (MurNAc) disaccharides. Each MurNAc is linked to a peptide of three to five amino acid residues. Disaccharide subunits are first assembled on the cytoplasmic side of the bacterial membrane on a polyisoprenoid anchor (lipid I and II). Polymerization of disaccharide subunits by transglycosylases and cross-linking of glycan strands by transpeptidases occur on the other side of the membrane. Bacterial cell wall biosynthesis inhibitors form a major class of antibiotics.
